Photosynthesis > photophosphorylation > photosystem I > LHC-I complex
Ananas comosus, MapMan bin assignment (PLAZA 5.0)

Identifier: 1.1.4.1
Parent bin: Photosynthesis > photophosphorylation > photosystem I
Child terms with annotated genes: Photosynthesis > photophosphorylation > photosystem I > LHC-I complex > component LHCa1 (1); Photosynthesis > photophosphorylation > photosystem I > LHC-I complex > component LHCa2 (1); Photosynthesis > photophosphorylation > photosystem I > LHC-I complex > component LHCa3 (1); Photosynthesis > photophosphorylation > photosystem I > LHC-I complex > component LHCa4 (1); Photosynthesis > photophosphorylation > photosystem I > LHC-I complex > component LHCa5 (1)

Photosynthesis > photophosphorylation > photosystem I > LHC-I complex > component LHCa1 (1):
LOC109711579

Photosynthesis > photophosphorylation > photosystem I > LHC-I complex > component LHCa2 (1):
- Aco019033

Photosynthesis > photophosphorylation > photosystem I > LHC-I complex > component LHCa3 (1):
- LOC109724842 (chlorophyll a-b binding protein 8, chloroplastic)

Photosynthesis > photophosphorylation > photosystem I > LHC-I complex > component LHCa4 (1):
Aco001089

Photosynthesis > photophosphorylation > photosystem I > LHC-I complex > component LHCa5 (1):
Aco002700
